A KEGG organism pathway
Organism: Lineus longissimus (bootlace worm) (Eukaryotes > Animals > other Protostomes > Ribbon worms)
Projected from a reference pathway through KEGG orthologs, so not all of it need apply to this organism.

Reactions:
* CDP-choline => Phosphatidylcholine. CDP-choline + 1,2-Diacyl-sn-glycerol <=> CMP + Phosphatidylcholine (R01321, EC 2.7.8.2). Catalysed by choline/ethanolamine phosphotransferase: 135492102.
* CDP-ethanolamine => Phosphatidylethanolamine. CDP-ethanolamine + 1,2-Diacyl-sn-glycerol <=> CMP + Phosphatidylethanolamine (R02057, EC 2.7.8.1). Catalysed by choline/ethanolamine phosphotransferase: 135492102.
* Phosphatidate => 1,2-Diacyl-sn-glycerol. Phosphatidate + H2O <=> 1,2-Diacyl-sn-glycerol + Orthophosphate (R02239, EC 3.1.3.4). Catalysed by phospholipid phosphatase: 135486156, 135486334, 135486388, 135487197, 135493443, 135497681; phosphatidate phosphatase LPIN: 135502712; diacylglycerol diphosphate phosphatase / phosphatidate phosphatase: 135489291.
* 1,2-Diacyl-sn-glycerol => Phosphatidate. ATP + 1,2-Diacyl-sn-glycerol <=> ADP + Phosphatidate (R02240, EC 2.7.1.107). Catalysed by diacylglycerol kinase (ATP): 135487605, 135488695, 135494968, 135498162, 135503497.
* sn-Glycerol 3-phosphate <=> Glycerone phosphate. sn-Glycerol 3-phosphate + NAD+ <=> Glycerone phosphate + NADH + H+ (R00842, EC 1.1.1.8). Catalysed by glycerol-3-phosphate dehydrogenase (NAD+): 135497615.
* Glycerone phosphate => Acylglycerone phosphate. Acyl-CoA + Glycerone phosphate <=> CoA + Acylglycerone phosphate (R01013, EC 2.3.1.42). Catalysed by glyceronephosphate O-acyltransferase: 135485289.
* 1-Acyl-sn-glycerol 3-phosphate => Phosphatidate. Phosphatidate + CoA <=> 1-Acyl-sn-glycerol 3-phosphate + Acyl-CoA (R02241, EC 2.3.1.51). Catalysed by lysophosphatidate acyltransferase: 135501107; lysocardiolipin and lysophospholipid acyltransferase: 135484516, 135485454; lysophospholipid acyltransferase 1/2: 135502848, 135502907; lysophosphatidic acid acyltransferase / lysophosphatidylinositol acyltransferase: 135488448; lysophosphatidiate acyltransferase: 135496761.
* sn-Glycerol 3-phosphate <=> Glycerone phosphate. sn-Glycerol 3-phosphate + FAD <=> Glycerone phosphate + FADH2 (R00848, EC 1.1.5.3). Catalysed by glycerol-3-phosphate dehydrogenase: 135499472.
* sn-Glycerol 3-phosphate => 1-Acyl-sn-glycerol 3-phosphate. sn-Glycerol 3-phosphate + Acyl-CoA <=> 1-Acyl-sn-glycerol 3-phosphate + CoA (R00851, EC 2.3.1.15). Catalysed by glycerol-3-phosphate O-acyltransferase 1/2: 135489668; glycerol-3-phosphate O-acyltransferase 3/4: 135489287.
* Phosphatidylethanolamine => Ethanolamine phosphate + 1,2-Diacyl-sn-glycerol. Phosphatidylethanolamine + H2O <=> 1,2-Diacyl-sn-glycerol + Ethanolamine phosphate (R02052, EC 3.1.4.62). Catalysed by ceramide phosphoethanolamine synthase / phosphatidylethanolamine phospholipase C: 135491102.
* 1-Acyl-sn-glycero-3-phosphoethanolamine => Phosphatidylethanolamine. Phosphatidylethanolamine + CoA <=> 1-Acyl-sn-glycero-3-phosphoethanolamine + Acyl-CoA (R04480, EC 2.3.1.23). Catalysed by lysophospholipid acyltransferase 1/2: 135502848, 135502907.
* Monolysocardiolipin => Cardiolipin. Acyl-CoA + Monolysocardiolipin <=> CoA + Cardiolipin (R09037, EC 2.3.1.-). Catalysed by lysocardiolipin and lysophospholipid acyltransferase: 135484516, 135485454.
* 1-Acylglycerophosphoinositol => 1-Phosphatidyl-D-myo-inositol. Acyl-CoA + 1-Acylglycerophosphoinositol <=> CoA + 1-Phosphatidyl-D-myo-inositol (R09034, EC 2.3.1.-). Catalysed by lysocardiolipin and lysophospholipid acyltransferase: 135484516, 135485454; lysophosphatidic acid acyltransferase / lysophosphatidylinositol acyltransferase: 135488448.
* 1-Acyl-sn-glycero-3-phosphoserine => Phosphatidylserine. Acyl-CoA + 1-Acyl-sn-glycero-3-phosphoserine <=> CoA + Phosphatidylserine (R09035, EC 2.3.1.-). Catalysed by lysophospholipid acyltransferase 1/2: 135502848, 135502907.
* 1-Acyl-sn-glycero-3-phosphoglycerol => Phosphatidylglycerol. Acyl-CoA + 1-Acyl-sn-glycero-3-phosphoglycerol <=> CoA + Phosphatidylglycerol (R09036, EC 2.3.1.-). Catalysed by lysocardiolipin and lysophospholipid acyltransferase: 135484516, 135485454.

The pathway described above: Glycerophospholipid metabolism - Lineus longissimus (bootlace worm)
KEGG pathway llon00564
Class: Metabolism > Lipid metabolism

Modules complete in this genome:
* Phosphatidylcholine (PC) biosynthesis, choline => PC (M00090)
* Phosphatidylcholine (PC) biosynthesis, PE => PC (M00091)
* Phosphatidylethanolamine (PE) biosynthesis, ethanolamine => PE (M00092)
